A KEGG organism pathway
Organism: Fictibacillus phosphorivorans (Prokaryotes > Bacteria > Bacilli > Fictibacillus)
Derived from the reference map by orthology, which does not show that the pathway is active here.

## Reaction sequence 1
1. L-Serine => O-Acetyl-L-serine. L-Serine + Acetyl-CoA <=> O-Acetyl-L-serine + CoA (R00586, EC 2.3.1.30). Catalysed by serine O-acetyltransferase: ABE65_000495.
2. O-Acetyl-L-serine + Hydrogen sulfide => L-Cysteine. O-Acetyl-L-serine + Hydrogen sulfide <=> L-Cysteine + Acetate (R00897, EC 2.5.1.47). Catalysed by cysteine synthase: ABE65_000375, ABE65_015910.

## Reaction sequence 2 (genes listed for only part of it)
1. Sulfate <=> Adenylyl sulfate. ATP + Sulfate <=> Diphosphate + Adenylyl sulfate (R00529, EC 2.7.7.4). Catalysed by sulfate adenylyltransferase: sat (ABE65_007660), sat (ABE65_010050).
2. Adenylyl sulfate => 3'-Phosphoadenylyl sulfate. ATP + Adenylyl sulfate <=> ADP + 3'-Phosphoadenylyl sulfate (R00509, EC 2.7.1.25). Catalysed by adenylylsulfate kinase: ABE65_007665, ABE65_010045.
3. 3'-Phosphoadenylyl sulfate => Sulfite. Thioredoxin + 3'-Phosphoadenylyl sulfate <=> Thioredoxin disulfide + Sulfite + Adenosine 3',5'-bisphosphate (R02021, EC 1.8.4.8). Catalysed by phosphoadenosine phosphosulfate reductase: ABE65_010055.
4. Sulfite <=> Hydrogen sulfide. Reaction R00858 or R00859. No gene is listed for this step.

## Further reactions
3'-Phosphoadenylyl sulfate => Adenylyl sulfate. 3'-Phosphoadenylyl sulfate + H2O <=> Adenylyl sulfate + Orthophosphate (R00508, EC 3.1.3.7). Catalysed by bifunctional oligoribonuclease and PAP phosphatase NrnA: ABE65_015560.
L-Homocysteine => Hydrogen sulfide. L-Homocysteine + H2O <=> Hydrogen sulfide + Ammonia + 2-Oxobutanoate (R01283, EC 4.4.1.2). Catalysed by cystathionine gamma-lyase / homocysteine desulfhydrase: ABE65_014675.
Thiosulfate => Sulfite. Thiosulfate + Cyanide ion <=> Sulfite + Thiocyanate (R01931, EC 2.8.1.1). Catalysed by thiosulfate/3-mercaptopyruvate sulfurtransferase: ABE65_009355.
L-Homoserine => O-Succinyl-L-homoserine. Succinyl-CoA + L-Homoserine <=> CoA + O-Succinyl-L-homoserine (R01777, EC 2.3.1.46). Catalysed by homoserine O-acetyltransferase/O-succinyltransferase: ABE65_004500.

## Other genes on the map
ABE65_004480: ABC transporter substrate-binding protein [K15553]
ABE65_004485: ABC transporter permease [K15554]
ABE65_004490: nitrate/sulfonate/bicarbonate ABC transporter ATP-binding protein [K15555; EC 7.6.2.14]

This pathway is Sulfur metabolism - Fictibacillus phosphorivorans.
KEGG pathway fpn00920
Class: Metabolism > Energy metabolism

## Modules complete in this genome
Cysteine biosynthesis, serine => cysteine (M00021)
